Folate biosynthesis - Ideonella dechloratans
KEGG pathway idc00790
Organism: Ideonella dechloratans (Prokaryotes > Bacteria > Betaproteobacteria > Ideonella)
Projected from a reference pathway through KEGG orthologs, so not all of it need apply to this organism.
Class: Metabolism > Metabolism of cofactors and vitamins

Tetrahydrofolate biosynthesis, GTP => THF (module M00126, complete in this genome):
Step 1: GTP => Formamidopyrimidine nucleoside triphosphate. GTP + H2O <=> Formamidopyrimidine nucleoside triphosphate (R00428, EC 3.5.4.16). Catalysed by GTP cyclohydrolase IA: LRM40_16050; GTP cyclohydrolase IB: folE2 (LRM40_07220).
Step 2: Formamidopyrimidine nucleoside triphosphate => 2,5-Diaminopyrimidine nucleoside triphosphate. Formamidopyrimidine nucleoside triphosphate + H2O <=> 2,5-Diaminopyrimidine nucleoside triphosphate + Formate (R05046, EC 3.5.4.16). Catalysed by GTP cyclohydrolase IA: LRM40_16050; GTP cyclohydrolase IB: folE2.
Step 3: 2,5-Diaminopyrimidine nucleoside triphosphate <=> 2,5-Diamino-6-(5'-triphosphoryl-3',4'-trihydroxy-2'-oxopentyl)-amino-4-oxopyrimidine (R05048, EC 3.5.4.16). Catalysed by GTP cyclohydrolase IA: LRM40_16050; GTP cyclohydrolase IB: folE2.
Step 4: 2,5-Diamino-6-(5'-triphosphoryl-3',4'-trihydroxy-2'-oxopentyl)-amino-4-oxopyrimidine => 7,8-Dihydroneopterin 3'-triphosphate. 7,8-Dihydroneopterin 3'-triphosphate + H2O <=> 2,5-Diamino-6-(5'-triphosphoryl-3',4'-trihydroxy-2'-oxopentyl)-amino-4-oxopyrimidine (R04639, EC 3.5.4.16). Catalysed by GTP cyclohydrolase IA: LRM40_16050; GTP cyclohydrolase IB: folE2.
Step 5: 7,8-Dihydroneopterin 3'-triphosphate => Dihydroneopterin phosphate. 7,8-Dihydroneopterin 3'-triphosphate + H2O <=> Dihydroneopterin phosphate + Diphosphate (R04638, EC 3.6.1.67). Catalysed by dihydroneopterin triphosphate diphosphatase: nudB (LRM40_05880).
Step 6: Dihydroneopterin phosphate => 7,8-Dihydroneopterin. Reaction R04621. No gene is listed for this step.
* Alternative to steps 5-6: 7,8-Dihydroneopterin 3'-triphosphate => 7,8-Dihydroneopterin. 7,8-Dihydroneopterin 3'-triphosphate + 3 H2O <=> 7,8-Dihydroneopterin + 3 Orthophosphate (R04620, EC 3.1.3.1). Catalysed by alkaline phosphatase D: LRM40_06320, LRM40_12985.
Step 7: 7,8-Dihydroneopterin => 6-(Hydroxymethyl)-7,8-dihydropterin. 7,8-Dihydroneopterin <=> Glycolaldehyde + 6-(Hydroxymethyl)-7,8-dihydropterin (R03504, EC 4.1.2.25). Catalysed by 7,8-dihydroneopterin aldolase/epimerase/oxygenase: LRM40_15085.
Step 8: 6-(Hydroxymethyl)-7,8-dihydropterin => 6-Hydroxymethyl-7,8-dihydropterin diphosphate. ATP + 6-(Hydroxymethyl)-7,8-dihydropterin <=> AMP + 6-Hydroxymethyl-7,8-dihydropterin diphosphate (R03503, EC 2.7.6.3). Catalysed by 2-amino-4-hydroxy-6-hydroxymethyldihydropteridine diphosphokinase: folK (LRM40_12510).
Step 9: From the product of step 7: 6-(Hydroxymethyl)-7,8-dihydropterin => Dihydropteroate. 6-(Hydroxymethyl)-7,8-dihydropterin + 4-Aminobenzoate <=> Dihydropteroate + H2O (R03066, EC 2.5.1.15). Catalysed by dihydropteroate synthase: folP (LRM40_12295).
Step 10: From the product of step 8: 6-Hydroxymethyl-7,8-dihydropterin diphosphate => Dihydropteroate. 6-Hydroxymethyl-7,8-dihydropterin diphosphate + 4-Aminobenzoate <=> Diphosphate + Dihydropteroate (R03067, EC 2.5.1.15). Catalysed by dihydropteroate synthase: folP.
Step 11: Dihydropteroate => Dihydrofolate. ATP + Dihydropteroate + L-Glutamate <=> ADP + Orthophosphate + Dihydrofolate (R02237, EC 6.3.2.12, 6.3.2.17). Catalysed by dihydrofolate synthase / folylpolyglutamate synthase: folC (LRM40_08080).
Step 12: Dihydrofolate <=> Tetrahydrofolate. Tetrahydrofolate + NAD+ <=> Dihydrofolate + NADH + H+ (R00936, EC 1.5.1.3). Catalysed by dihydrofolate reductase: LRM40_11795. Alternatively: Tetrahydrofolate + NADP+ <=> Dihydrofolate + NADPH + H+ (R00939, EC 1.5.1.3). Catalysed by dihydrofolate reductase: LRM40_11795.

PreQ1 biosynthesis, GTP => 7-Aminomethyl-7-deazaguanine (module M00988, complete in this genome):
Step 1: GTP => Formamidopyrimidine nucleoside triphosphate. Reaction R00428 (LRM40_16050, folE2), as in step 1 of module M00126.
Step 2: Formamidopyrimidine nucleoside triphosphate => 2,5-Diaminopyrimidine nucleoside triphosphate. Reaction R05046 (LRM40_16050, folE2), as in step 2 of module M00126.
Step 3: 2,5-Diaminopyrimidine nucleoside triphosphate => 2,5-Diamino-6-(5'-triphosphoryl-3',4'-trihydroxy-2'-oxopentyl)-amino-4-oxopyrimidine. Reaction R05048 (LRM40_16050, folE2), as in step 3 of module M00126.
Step 4: 2,5-Diamino-6-(5'-triphosphoryl-3',4'-trihydroxy-2'-oxopentyl)-amino-4-oxopyrimidine => 7,8-Dihydroneopterin 3'-triphosphate. Reaction R04639 (LRM40_16050, folE2), as in step 4 of module M00126.
Step 5: 7,8-Dihydroneopterin 3'-triphosphate => 6-Carboxy-5,6,7,8-tetrahydropterin. 7,8-Dihydroneopterin 3'-triphosphate + H2O <=> 6-Carboxy-5,6,7,8-tetrahydropterin + Acetaldehyde + Triphosphate (R09959, EC 4.1.2.50). Catalysed by 6-pyruvoyltetrahydropterin/6-carboxytetrahydropterin synthase: LRM40_15850.
Step 6: 6-Carboxy-5,6,7,8-tetrahydropterin => 7-Carboxy-7-carbaguanine. 6-Carboxy-5,6,7,8-tetrahydropterin <=> 7-Carboxy-7-carbaguanine + Ammonia (R10002, EC 4.3.99.3). Catalysed by 7-carboxy-7-deazaguanine synthase: queE (LRM40_15855).
Step 7: 7-Carboxy-7-carbaguanine => 7-Cyano-7-carbaguanine. 2 ATP + Ammonia + 7-Carboxy-7-carbaguanine <=> 2 AMP + 2 Diphosphate + 7-Cyano-7-carbaguanine (R09978, EC 6.3.4.20). Catalysed by 7-cyano-7-deazaguanine synthase: queC (LRM40_16065).
Step 8: 7-Cyano-7-carbaguanine => 7-Aminomethyl-7-carbaguanine. 7-Aminomethyl-7-carbaguanine + 2 NADP+ <=> 7-Cyano-7-carbaguanine + 2 NADPH + 2 H+ (R07605, EC 1.7.1.13). Catalysed by 7-cyano-7-deazaguanine reductase: queF (LRM40_08720).

Molybdenum cofactor biosynthesis, GTP => molybdenum cofactor (module M00880, complete in this genome):
Step 1: GTP => (8S)-3',8-Cyclo-7,8-dihydroguanosine 5'-triphosphate. GTP + S-Adenosyl-L-methionine + Reduced acceptor <=> (8S)-3',8-Cyclo-7,8-dihydroguanosine 5'-triphosphate + 5'-Deoxyadenosine + L-Methionine + Acceptor (R09394, EC 4.1.99.22). Catalysed by GTP 3',8-cyclase: moaA (LRM40_09970).
Step 2: (8S)-3',8-Cyclo-7,8-dihydroguanosine 5'-triphosphate => Precursor Z. (8S)-3',8-Cyclo-7,8-dihydroguanosine 5'-triphosphate + H2O <=> Precursor Z + Diphosphate (R11372, EC 4.6.1.17). Catalysed by cyclic pyranopterin monophosphate synthase: moaC (LRM40_16910).
Step 3: Precursor Z => Molybdopterin. Precursor Z + 2 Thiocarboxy-[sulfur-carrier protein] <=> Molybdopterin + 2 Sulfur-carrier protein (R09395, EC 2.8.1.12). Catalysed by molybdopterin synthase catalytic subunit: LRM40_09915.
Step 4: Molybdopterin => Adenylated molybdopterin. ATP + Molybdopterin <=> Diphosphate + Adenylated molybdopterin (R09726, EC 2.7.7.75). Catalysed by molybdopterin adenylyltransferase: mog (LRM40_11565).
Step 5: Adenylated molybdopterin => Molybdoenzyme molybdenum cofactor. Adenylated molybdopterin + Molybdate <=> Molybdoenzyme molybdenum cofactor + AMP + H2O (R09735, EC 2.10.1.1). Catalysed by molybdopterin molybdotransferase: LRM40_05995, LRM40_09925.

Further reactions:
* GTP => 2,5-Diamino-6-(5-phospho-D-ribosylamino)pyrimidin-4(3H)-one. GTP + 4 H2O <=> Formate + 2,5-Diamino-6-(5-phospho-D-ribosylamino)pyrimidin-4(3H)-one + 2 Orthophosphate (R00425, EC 3.5.4.25). Catalysed by 3,4-dihydroxy 2-butanone 4-phosphate synthase / GTP cyclohydrolase II: ribB (LRM40_06085).
* 7,8-Dihydroneopterin 3'-triphosphate => 6-Pyruvoyltetrahydropterin. 7,8-Dihydroneopterin 3'-triphosphate <=> 6-Pyruvoyltetrahydropterin + Triphosphate (R04286, EC 4.2.3.12). Catalysed by 6-pyruvoyltetrahydropterin/6-carboxytetrahydropterin synthase: LRM40_15850.
* 7,8-Dihydroneopterin => 7,8-Dihydroxanthopterin. 7,8-Dihydroneopterin + Oxygen <=> 7,8-Dihydroxanthopterin + Formate + Glycolaldehyde (R11037, EC 1.13.11.81). Catalysed by 7,8-dihydroneopterin aldolase/epimerase/oxygenase: LRM40_15085.
* 7,8-Dihydroneopterin <=> 7,8-Dihydromonapterin (R11073, EC 5.1.99.8). Catalysed by 7,8-dihydroneopterin aldolase/epimerase/oxygenase: LRM40_15085.
* Dihydrofolate <=> Folate. Dihydrofolate + NAD+ <=> Folate + NADH + H+ (R02235, EC 1.5.1.3). Catalysed by dihydrofolate reductase: LRM40_11795.
* Folate => Tetrahydrofolate. Tetrahydrofolate + 2 NAD+ <=> Folate + 2 NADH + 2 H+ (R00937, EC 1.5.1.3). Catalysed by dihydrofolate reductase: LRM40_11795.
* Tetrahydrofolate <=> THF-L-glutamate. ATP + Tetrahydrofolate + L-Glutamate <=> ADP + Orthophosphate + THF-L-glutamate (R00942, EC 6.3.2.17). Catalysed by dihydrofolate synthase / folylpolyglutamate synthase: folC.
* Folate => Tetrahydrofolate. Tetrahydrofolate + 2 NADP+ <=> Folate + 2 NADPH + 2 H+ (R00940, EC 1.5.1.3). Catalysed by dihydrofolate reductase: LRM40_11795.
* Dihydrofolate <=> Folate. Dihydrofolate + NADP+ <=> Folate + NADPH + H+ (R02236, EC 1.5.1.3). Catalysed by dihydrofolate reductase: LRM40_11795.
* Tetrahydrobiopterin => 4a-Hydroxytetrahydrobiopterin. L-Phenylalanine + Tetrahydrobiopterin + Oxygen <=> L-Tyrosine + 4a-Hydroxytetrahydrobiopterin (R07211, EC 1.14.16.1). Catalysed by phenylalanine-4-hydroxylase: phhA (LRM40_03610).
* 4a-Hydroxytetrahydrobiopterin => Dihydrobiopterin. 4a-Hydroxytetrahydrobiopterin <=> Dihydrobiopterin + H2O (R04734, EC 4.2.1.96). Catalysed by 4a-hydroxytetrahydrobiopterin dehydratase: LRM40_03605.
* 7,8-Dihydrobiopterin => Tetrahydrobiopterin. Tetrahydrobiopterin + NADP+ <=> 7,8-Dihydrobiopterin + NADPH + H+ (R11765, EC 1.5.1.3). Catalysed by dihydrofolate reductase: LRM40_11795.
* Molybdoenzyme molybdenum cofactor => Guanylyl molybdenum cofactor. Molybdoenzyme molybdenum cofactor + GTP <=> Guanylyl molybdenum cofactor + Diphosphate (R11581, EC 2.7.7.77). Catalysed by molybdenum cofactor guanylyltransferase: mobA (LRM40_03840).
* Molybdoenzyme molybdenum cofactor => Cytidylyl molybdenum cofactor. Molybdoenzyme molybdenum cofactor + CTP <=> Cytidylyl molybdenum cofactor + Diphosphate (R11582, EC 2.7.7.76). Catalysed by molybdenum cofactor cytidylyltransferase: LRM40_20280, LRM40_06175.
* Chorismate => 4-Amino-4-deoxychorismate. Chorismate + L-Glutamine <=> 4-Amino-4-deoxychorismate + L-Glutamate (R01716, EC 2.6.1.85). Catalysed by para-aminobenzoate synthetase / 4-amino-4-deoxychorismate lyase: pabB (LRM40_11730).
* 4-Amino-4-deoxychorismate => 4-Aminobenzoate. 4-Amino-4-deoxychorismate <=> 4-Aminobenzoate + Pyruvate (R05553, EC 4.1.3.38). Catalysed by para-aminobenzoate synthetase / 4-amino-4-deoxychorismate lyase: pabB.
* THF-polyglutamate <=> THF-polyglutamate. ATP + THF-polyglutamate(n) + L-Glutamate <=> ADP + Orthophosphate + THF-polyglutamate(n+1) (R04241, EC 6.3.2.17). Catalysed by dihydrofolate synthase / folylpolyglutamate synthase: folC.

Modules complete in this genome:
* Tetrahydrofolate biosynthesis, GTP => THF (M00126)
* Molybdenum cofactor biosynthesis, GTP => molybdenum cofactor (M00880)
* PreQ1 biosynthesis, GTP => 7-Aminomethyl-7-deazaguanine (M00988)
